# RNA processing > pre-mRNA splicing > U2-type-intron-specific major spliceosome > U2 small nuclear ribonucleoprotein particle (snRNP) > U2AF pre-RNA splicing auxiliary factor heterodimer

Organism: Chara braunii
Source: MapMan bin assignment (PLAZA 5.0)

RNA processing > pre-mRNA splicing > U2-type-intron-specific major spliceosome > U2 small nuclear ribonucleoprotein particle (snRNP) > U2AF pre-RNA splicing auxiliary factor heterodimer > small subunit U2AF1/U2AF35 (2):
CBR_g31099, CBR_g9098

RNA processing > pre-mRNA splicing > U2-type-intron-specific major spliceosome > U2 small nuclear ribonucleoprotein particle (snRNP) > U2AF pre-RNA splicing auxiliary factor heterodimer > large subunit U2AF2/U2AF65 (3):
CBR_g28571 CBR_g28574 CBR_g28575

Identifier: 16.2.1.2.11
Parent bin: RNA processing > pre-mRNA splicing > U2-type-intron-specific major spliceosome > U2 small nuclear ribonucleoprotein particle (snRNP)
Child terms with annotated genes: RNA processing > pre-mRNA splicing > U2-type-intron-specific major spliceosome > U2 small nuclear ribonucleoprotein particle (snRNP) > U2AF pre-RNA splicing auxiliary factor heterodimer > small subunit U2AF1/U2AF35 (2); RNA processing > pre-mRNA splicing > U2-type-intron-specific major spliceosome > U2 small nuclear ribonucleoprotein particle (snRNP) > U2AF pre-RNA splicing auxiliary factor heterodimer > large subunit U2AF2/U2AF65 (3)
